Reactions with no subsystem in Komagataella pastoris (genes given as their S. cerevisiae orthologs) (part 5 of 18)
Subsystem of ecModel_batch (Yeast-Species-GEMs, ec_Komagataella_pastoris_GEM), a genome-scale metabolic model of Komagataella pastoris (genes given as their S. cerevisiae orthologs). It holds 3751 reactions and 794 genes.

716. 1-phosphatidyl-1D-myo-inositol (1-16:0, 2-18:1) transport, ER membrane-cell envelope
   1-phosphatidyl-1D-myo-inositol (1-16:0, 2-18:1) [endoplasmic reticulum membrane] → 1-phosphatidyl-1D-myo-inositol (1-16:0, 2-18:1) [cell envelope]

717. 1-phosphatidyl-1D-myo-inositol (1-16:0, 2-18:1) transport, ER membrane-cell envelope (reversible)
   1-phosphatidyl-1D-myo-inositol (1-16:0, 2-18:1) [cell envelope] → 1-phosphatidyl-1D-myo-inositol (1-16:0, 2-18:1) [endoplasmic reticulum membrane]

718. 1-phosphatidyl-1D-myo-inositol (1-16:0, 2-18:1) transport, ER membrane-nucleus
   1-phosphatidyl-1D-myo-inositol (1-16:0, 2-18:1) [endoplasmic reticulum membrane] → 1-phosphatidyl-1D-myo-inositol (1-16:0, 2-18:1) [nucleus]

719. 1-phosphatidyl-1D-myo-inositol (1-16:0, 2-18:1) transport, ER membrane-nucleus (reversible)
   1-phosphatidyl-1D-myo-inositol (1-16:0, 2-18:1) [nucleus] → 1-phosphatidyl-1D-myo-inositol (1-16:0, 2-18:1) [endoplasmic reticulum membrane]

720. 1-phosphatidyl-1D-myo-inositol (1-16:0, 2-18:1) transport, cytoplasm-ER membrane (reversible)
   1-phosphatidyl-1D-myo-inositol (1-16:0, 2-18:1) [endoplasmic reticulum membrane] → 1-phosphatidyl-1D-myo-inositol (1-16:0, 2-18:1) [cytoplasm]

721. 1-phosphatidyl-1D-myo-inositol (1-16:0, 2-18:1) [cytoplasm] SLIME rxn
   1-phosphatidyl-1D-myo-inositol (1-16:0, 2-18:1) → 0.837082 1-phosphatidyl-1D-myo-inositol backbone + 0.256429 C16:0 chain + 0.282467 C18:1 chain  (cytoplasm)

722. 1-phosphatidyl-1D-myo-inositol (1-16:0, 2-18:1) transport, cytoplasm-ER membrane
   1-phosphatidyl-1D-myo-inositol (1-16:0, 2-18:1) [cytoplasm] → 1-phosphatidyl-1D-myo-inositol (1-16:0, 2-18:1) [endoplasmic reticulum membrane]

723. inositolphosphotransferase (PI (1-16:0, 2-18:1) MIPC-A (C24)) (No1)
   mannosylinositol phosphorylceramide A (C24) [Golgi] + 1-phosphatidyl-1D-myo-inositol (1-16:0, 2-18:1) [Golgi membrane] + 5.5556e-11 prot_P38954 [cytoplasm] → inositol phosphomannosylinositol phosphoceramide A (C24) [Golgi] + diglyceride (1-16:0, 2-18:1) [Golgi membrane]
   Genes: IPT1 [YDR072C]

724. diglyceride (1-16:0, 2-18:1) transport, ER membrane-Golgi membrane (reversible)
   diglyceride (1-16:0, 2-18:1) [Golgi membrane] → diglyceride (1-16:0, 2-18:1) [endoplasmic reticulum membrane]

725. diglyceride (1-16:0, 2-18:1) transport, ER membrane-Golgi membrane
   diglyceride (1-16:0, 2-18:1) [endoplasmic reticulum membrane] → diglyceride (1-16:0, 2-18:1) [Golgi membrane]

726. diglyceride (1-16:0, 2-18:1) [endoplasmic reticulum membrane] SLIME rxn
   diglyceride (1-16:0, 2-18:1) [endoplasmic reticulum membrane] → 0.59496 diglyceride backbone [endoplasmic reticulum membrane] + 0.256429 C16:0 chain [cytoplasm] + 0.282467 C18:1 chain [cytoplasm]

727. diglyceride (1-16:0, 2-18:1) transport, cytoplasm-ER membrane (reversible)
   diglyceride (1-16:0, 2-18:1) [endoplasmic reticulum membrane] → diglyceride (1-16:0, 2-18:1) [cytoplasm]

728. diglyceride (1-16:0, 2-18:1) transport, cytoplasm-ER membrane
   diglyceride (1-16:0, 2-18:1) [cytoplasm] → diglyceride (1-16:0, 2-18:1) [endoplasmic reticulum membrane]

729. diglyceride (1-16:0, 2-18:1) transport, cytoplasm-lipid particle
   diglyceride (1-16:0, 2-18:1) [cytoplasm] → diglyceride (1-16:0, 2-18:1) [lipid particle]

730. diglyceride (1-16:0, 2-18:1) transport, cytoplasm-lipid particle (reversible)
   diglyceride (1-16:0, 2-18:1) [lipid particle] → diglyceride (1-16:0, 2-18:1) [cytoplasm]

731. diglyceride (1-16:0, 2-18:1) transport, nucleus-cytoplasm (reversible)
   diglyceride (1-16:0, 2-18:1) [cytoplasm] → diglyceride (1-16:0, 2-18:1) [nucleus]

732. diglyceride (1-16:0, 2-18:1) transport, nucleus-cytoplasm
   diglyceride (1-16:0, 2-18:1) [nucleus] → diglyceride (1-16:0, 2-18:1) [cytoplasm]

733. diglyceride (1-16:0, 2-18:1) transport, mitochondrial membrane-cytoplasm (reversible)
   diglyceride (1-16:0, 2-18:1) [cytoplasm] → diglyceride (1-16:0, 2-18:1) [mitochondrial membrane]

734. diglyceride (1-16:0, 2-18:1) transport, mitochondrial membrane-cytoplasm
   diglyceride (1-16:0, 2-18:1) [mitochondrial membrane] → diglyceride (1-16:0, 2-18:1) [cytoplasm]

735. inositolphosphotransferase (PI (1-16:0, 2-18:1) MIPC-A (C26)) (No1)
   mannosylinositol phosphorylceramide A (C26) [Golgi] + 1-phosphatidyl-1D-myo-inositol (1-16:0, 2-18:1) [Golgi membrane] + 5.5556e-11 prot_P38954 [cytoplasm] → inositol phosphomannosylinositol phosphoceramide A (C26) [Golgi] + diglyceride (1-16:0, 2-18:1) [Golgi membrane]
   Genes: IPT1 [YDR072C]

736. inositolphosphotransferase (PI (1-16:0, 2-18:1) MIPC-B' (C24)) (No1)
   mannosylinositol phosphorylceramide B' (C24) [Golgi] + 1-phosphatidyl-1D-myo-inositol (1-16:0, 2-18:1) [Golgi membrane] + 5.5556e-11 prot_P38954 [cytoplasm] → inositol phosphomannosylinositol phosphoceramide B' (C24) [Golgi] + diglyceride (1-16:0, 2-18:1) [Golgi membrane]
   Genes: IPT1 [YDR072C]

737. inositolphosphotransferase (PI (1-16:0, 2-18:1) MIPC-B' (C26)) (No1)
   mannosylinositol phosphorylceramide B' (C26) [Golgi] + 1-phosphatidyl-1D-myo-inositol (1-16:0, 2-18:1) [Golgi membrane] + 5.5556e-11 prot_P38954 [cytoplasm] → inositol phosphomannosylinositol phosphoceramide B' (C26) [Golgi] + diglyceride (1-16:0, 2-18:1) [Golgi membrane]
   Genes: IPT1 [YDR072C]

738. inositolphosphotransferase (PI (1-16:0, 2-18:1) MIPC-B (C24)) (No1)
   mannosylinositol phosphorylceramide B (C24) [Golgi] + 1-phosphatidyl-1D-myo-inositol (1-16:0, 2-18:1) [Golgi membrane] + 5.5556e-11 prot_P38954 [cytoplasm] → inositol phosphomannosylinositol phosphoceramide B (C24) [Golgi] + diglyceride (1-16:0, 2-18:1) [Golgi membrane]
   Genes: IPT1 [YDR072C]

739. inositolphosphotransferase (PI (1-16:0, 2-18:1) MIPC-B (C26)) (No1)
   mannosylinositol phosphorylceramide B (C26) [Golgi] + 1-phosphatidyl-1D-myo-inositol (1-16:0, 2-18:1) [Golgi membrane] + 5.5556e-11 prot_P38954 [cytoplasm] → inositol phosphomannosylinositol phosphoceramide B (C26) [Golgi] + diglyceride (1-16:0, 2-18:1) [Golgi membrane]
   Genes: IPT1 [YDR072C]

740. inositolphosphotransferase (PI (1-16:0, 2-18:1) MIPC-C (C24)) (No1)
   mannosylinositol phosphorylceramide C (C24) [Golgi] + 1-phosphatidyl-1D-myo-inositol (1-16:0, 2-18:1) [Golgi membrane] + 5.5556e-11 prot_P38954 [cytoplasm] → inositol phosphomannosylinositol phosphoceramide C (C24) [Golgi] + diglyceride (1-16:0, 2-18:1) [Golgi membrane]
   Genes: IPT1 [YDR072C]

741. inositolphosphotransferase (PI (1-16:0, 2-18:1) MIPC-C (C26)) (No1)
   mannosylinositol phosphorylceramide C (C26) [Golgi] + 1-phosphatidyl-1D-myo-inositol (1-16:0, 2-18:1) [Golgi membrane] + 5.5556e-11 prot_P38954 [cytoplasm] → inositol phosphomannosylinositol phosphoceramide C (C26) [Golgi] + diglyceride (1-16:0, 2-18:1) [Golgi membrane]
   Genes: IPT1 [YDR072C]

742. inositolphosphotransferase (PI (1-16:0, 2-18:1) MIPC-D (C24)) (No1)
   mannosylinositol phosphorylceramide D (C24) [Golgi] + 1-phosphatidyl-1D-myo-inositol (1-16:0, 2-18:1) [Golgi membrane] + 5.5556e-11 prot_P38954 [cytoplasm] → inositol phosphomannosylinositol phosphoceramide D (C24) [Golgi] + diglyceride (1-16:0, 2-18:1) [Golgi membrane]
   Genes: IPT1 [YDR072C]

743. inositolphosphotransferase (PI (1-16:0, 2-18:1) MIPC-D (C26)) (No1)
   mannosylinositol phosphorylceramide D (C26) [Golgi] + 1-phosphatidyl-1D-myo-inositol (1-16:0, 2-18:1) [Golgi membrane] + 5.5556e-11 prot_P38954 [cytoplasm] → inositol phosphomannosylinositol phosphoceramide D (C26) [Golgi] + diglyceride (1-16:0, 2-18:1) [Golgi membrane]
   Genes: IPT1 [YDR072C]

744. IPC synthase (PI (1-16:0, 2-18:1) ceramide-1 (C24)) (No1)
   ceramide-1 (C24) [Golgi] + 1-phosphatidyl-1D-myo-inositol (1-16:0, 2-18:1) [Golgi membrane] + 5.5556e-11 prot_P36107 [cytoplasm] + 5.5556e-11 prot_Q06346 [cytoplasm] → inositol-P-ceramide A (C24) [Golgi] + diglyceride (1-16:0, 2-18:1) [Golgi membrane]
   Genes: KEI1 [YDR367W] and AUR1 [YKL004W]

745. IPC synthase (PI (1-16:0, 2-18:1) ceramide-1 (C26)) (No1)
   ceramide-1 (C26) [Golgi] + 1-phosphatidyl-1D-myo-inositol (1-16:0, 2-18:1) [Golgi membrane] + 5.5556e-11 prot_P36107 [cytoplasm] + 5.5556e-11 prot_Q06346 [cytoplasm] → inositol-P-ceramide A (C26) [Golgi] + diglyceride (1-16:0, 2-18:1) [Golgi membrane]
   Genes: KEI1 [YDR367W] and AUR1 [YKL004W]

746. IPC synthase (PI (1-16:0, 2-18:1) ceramide-2' (C24)) (No1)
   ceramide-2' (C24) [Golgi] + 1-phosphatidyl-1D-myo-inositol (1-16:0, 2-18:1) [Golgi membrane] + 5.5556e-11 prot_P36107 [cytoplasm] + 5.5556e-11 prot_Q06346 [cytoplasm] → inositol-P-ceramide B' (C24) [Golgi] + diglyceride (1-16:0, 2-18:1) [Golgi membrane]
   Genes: KEI1 [YDR367W] and AUR1 [YKL004W]

747. IPC synthase (PI (1-16:0, 2-18:1) ceramide-2' (C26)) (No1)
   ceramide-2' (C26) [Golgi] + 1-phosphatidyl-1D-myo-inositol (1-16:0, 2-18:1) [Golgi membrane] + 5.5556e-11 prot_P36107 [cytoplasm] + 5.5556e-11 prot_Q06346 [cytoplasm] → inositol-P-ceramide B' (C26) [Golgi] + diglyceride (1-16:0, 2-18:1) [Golgi membrane]
   Genes: KEI1 [YDR367W] and AUR1 [YKL004W]

748. IPC synthase (PI (1-16:0, 2-18:1) ceramide-2 (C24)) (No1)
   ceramide-2 (C24) [Golgi] + 1-phosphatidyl-1D-myo-inositol (1-16:0, 2-18:1) [Golgi membrane] + 5.5556e-11 prot_P36107 [cytoplasm] + 5.5556e-11 prot_Q06346 [cytoplasm] → inositol-P-ceramide B (C24) [Golgi] + diglyceride (1-16:0, 2-18:1) [Golgi membrane]
   Genes: KEI1 [YDR367W] and AUR1 [YKL004W]

749. IPC synthase (PI (1-16:0, 2-18:1) ceramide-2 (C26)) (No1)
   ceramide-2 (C26) [Golgi] + 1-phosphatidyl-1D-myo-inositol (1-16:0, 2-18:1) [Golgi membrane] + 5.5556e-11 prot_P36107 [cytoplasm] + 5.5556e-11 prot_Q06346 [cytoplasm] → inositol-P-ceramide B (C26) [Golgi] + diglyceride (1-16:0, 2-18:1) [Golgi membrane]
   Genes: KEI1 [YDR367W] and AUR1 [YKL004W]

750. IPC synthase (PI (1-16:0, 2-18:1) ceramide-3 (C24)) (No1)
   ceramide-3 (C24) [Golgi] + 1-phosphatidyl-1D-myo-inositol (1-16:0, 2-18:1) [Golgi membrane] + 5.5556e-11 prot_P36107 [cytoplasm] + 5.5556e-11 prot_Q06346 [cytoplasm] → inositol-P-ceramide C (C24) [Golgi] + diglyceride (1-16:0, 2-18:1) [Golgi membrane]
   Genes: KEI1 [YDR367W] and AUR1 [YKL004W]

751. IPC synthase (PI (1-16:0, 2-18:1) ceramide-3 (C26)) (No1)
   ceramide-3 (C26) [Golgi] + 1-phosphatidyl-1D-myo-inositol (1-16:0, 2-18:1) [Golgi membrane] + 5.5556e-11 prot_P36107 [cytoplasm] + 5.5556e-11 prot_Q06346 [cytoplasm] → inositol-P-ceramide C (C26) [Golgi] + diglyceride (1-16:0, 2-18:1) [Golgi membrane]
   Genes: KEI1 [YDR367W] and AUR1 [YKL004W]

752. IPC synthase (PI (1-16:0, 2-18:1) ceramide-4 (C24)) (No1)
   ceramide-4 (C24) [Golgi] + 1-phosphatidyl-1D-myo-inositol (1-16:0, 2-18:1) [Golgi membrane] + 5.5556e-11 prot_P36107 [cytoplasm] + 5.5556e-11 prot_Q06346 [cytoplasm] → inositol-P-ceramide D (C24) [Golgi] + diglyceride (1-16:0, 2-18:1) [Golgi membrane]
   Genes: KEI1 [YDR367W] and AUR1 [YKL004W]

753. IPC synthase (PI (1-16:0, 2-18:1) ceramide-4 (C26)) (No1)
   ceramide-4 (C26) [Golgi] + 1-phosphatidyl-1D-myo-inositol (1-16:0, 2-18:1) [Golgi membrane] + 5.5556e-11 prot_P36107 [cytoplasm] + 5.5556e-11 prot_Q06346 [cytoplasm] → inositol-P-ceramide D (C26) [Golgi] + diglyceride (1-16:0, 2-18:1) [Golgi membrane]
   Genes: KEI1 [YDR367W] and AUR1 [YKL004W]

754. PI synthase (1-16:1, 2-18:1), ER membrane, EC 2.7.8.11
   CDP-diacylglycerol (1-16:1, 2-18:1) + myo-inositol → H+ + CMP + 1-phosphatidyl-1D-myo-inositol (1-16:1, 2-18:1)  (endoplasmic reticulum membrane)

755. 1-phosphatidyl-1D-myo-inositol (1-16:1, 2-18:1) transport, ER membrane-Golgi membrane
   1-phosphatidyl-1D-myo-inositol (1-16:1, 2-18:1) [endoplasmic reticulum membrane] → 1-phosphatidyl-1D-myo-inositol (1-16:1, 2-18:1) [Golgi membrane]

756. 1-phosphatidyl-1D-myo-inositol (1-16:1, 2-18:1) transport, ER membrane-Golgi membrane (reversible)
   1-phosphatidyl-1D-myo-inositol (1-16:1, 2-18:1) [Golgi membrane] → 1-phosphatidyl-1D-myo-inositol (1-16:1, 2-18:1) [endoplasmic reticulum membrane]

757. 1-phosphatidyl-1D-myo-inositol (1-16:1, 2-18:1) transport, ER membrane-vacuolar membrane
   1-phosphatidyl-1D-myo-inositol (1-16:1, 2-18:1) [endoplasmic reticulum membrane] → 1-phosphatidyl-1D-myo-inositol (1-16:1, 2-18:1) [vacuolar membrane]

758. 1-phosphatidyl-1D-myo-inositol (1-16:1, 2-18:1) transport, ER membrane-vacuolar membrane (reversible)
   1-phosphatidyl-1D-myo-inositol (1-16:1, 2-18:1) [vacuolar membrane] → 1-phosphatidyl-1D-myo-inositol (1-16:1, 2-18:1) [endoplasmic reticulum membrane]

759. 1-phosphatidyl-1D-myo-inositol (1-16:1, 2-18:1) transport, ER membrane-cell envelope
   1-phosphatidyl-1D-myo-inositol (1-16:1, 2-18:1) [endoplasmic reticulum membrane] → 1-phosphatidyl-1D-myo-inositol (1-16:1, 2-18:1) [cell envelope]

760. 1-phosphatidyl-1D-myo-inositol (1-16:1, 2-18:1) transport, ER membrane-cell envelope (reversible)
   1-phosphatidyl-1D-myo-inositol (1-16:1, 2-18:1) [cell envelope] → 1-phosphatidyl-1D-myo-inositol (1-16:1, 2-18:1) [endoplasmic reticulum membrane]

761. 1-phosphatidyl-1D-myo-inositol (1-16:1, 2-18:1) transport, ER membrane-nucleus
   1-phosphatidyl-1D-myo-inositol (1-16:1, 2-18:1) [endoplasmic reticulum membrane] → 1-phosphatidyl-1D-myo-inositol (1-16:1, 2-18:1) [nucleus]

762. 1-phosphatidyl-1D-myo-inositol (1-16:1, 2-18:1) transport, ER membrane-nucleus (reversible)
   1-phosphatidyl-1D-myo-inositol (1-16:1, 2-18:1) [nucleus] → 1-phosphatidyl-1D-myo-inositol (1-16:1, 2-18:1) [endoplasmic reticulum membrane]

763. 1-phosphatidyl-1D-myo-inositol (1-16:1, 2-18:1) transport, cytoplasm-ER membrane (reversible)
   1-phosphatidyl-1D-myo-inositol (1-16:1, 2-18:1) [endoplasmic reticulum membrane] → 1-phosphatidyl-1D-myo-inositol (1-16:1, 2-18:1) [cytoplasm]

764. 1-phosphatidyl-1D-myo-inositol (1-16:1, 2-18:1) [cytoplasm] SLIME rxn
   1-phosphatidyl-1D-myo-inositol (1-16:1, 2-18:1) → 0.835066 1-phosphatidyl-1D-myo-inositol backbone + 0.254413 C16:1 chain + 0.282467 C18:1 chain  (cytoplasm)

765. 1-phosphatidyl-1D-myo-inositol (1-16:1, 2-18:1) transport, cytoplasm-ER membrane
   1-phosphatidyl-1D-myo-inositol (1-16:1, 2-18:1) [cytoplasm] → 1-phosphatidyl-1D-myo-inositol (1-16:1, 2-18:1) [endoplasmic reticulum membrane]

766. inositolphosphotransferase (PI (1-16:1, 2-18:1) MIPC-A (C24)) (No1)
   mannosylinositol phosphorylceramide A (C24) [Golgi] + 1-phosphatidyl-1D-myo-inositol (1-16:1, 2-18:1) [Golgi membrane] + 5.5556e-11 prot_P38954 [cytoplasm] → inositol phosphomannosylinositol phosphoceramide A (C24) [Golgi] + diglyceride (1-16:1, 2-18:1) [Golgi membrane]
   Genes: IPT1 [YDR072C]

767. diglyceride (1-16:1, 2-18:1) transport, ER membrane-Golgi membrane (reversible)
   diglyceride (1-16:1, 2-18:1) [Golgi membrane] → diglyceride (1-16:1, 2-18:1) [endoplasmic reticulum membrane]

768. diglyceride (1-16:1, 2-18:1) transport, ER membrane-Golgi membrane
   diglyceride (1-16:1, 2-18:1) [endoplasmic reticulum membrane] → diglyceride (1-16:1, 2-18:1) [Golgi membrane]

769. diglyceride (1-16:1, 2-18:1) [endoplasmic reticulum membrane] SLIME rxn
   diglyceride (1-16:1, 2-18:1) [endoplasmic reticulum membrane] → 0.592944 diglyceride backbone [endoplasmic reticulum membrane] + 0.254413 C16:1 chain [cytoplasm] + 0.282467 C18:1 chain [cytoplasm]

770. diglyceride (1-16:1, 2-18:1) transport, cytoplasm-ER membrane (reversible)
   diglyceride (1-16:1, 2-18:1) [endoplasmic reticulum membrane] → diglyceride (1-16:1, 2-18:1) [cytoplasm]

771. diglyceride (1-16:1, 2-18:1) transport, cytoplasm-ER membrane
   diglyceride (1-16:1, 2-18:1) [cytoplasm] → diglyceride (1-16:1, 2-18:1) [endoplasmic reticulum membrane]

772. diglyceride (1-16:1, 2-18:1) transport, cytoplasm-lipid particle
   diglyceride (1-16:1, 2-18:1) [cytoplasm] → diglyceride (1-16:1, 2-18:1) [lipid particle]

773. diglyceride (1-16:1, 2-18:1) transport, cytoplasm-lipid particle (reversible)
   diglyceride (1-16:1, 2-18:1) [lipid particle] → diglyceride (1-16:1, 2-18:1) [cytoplasm]

774. diglyceride (1-16:1, 2-18:1) transport, nucleus-cytoplasm (reversible)
   diglyceride (1-16:1, 2-18:1) [cytoplasm] → diglyceride (1-16:1, 2-18:1) [nucleus]

775. diglyceride (1-16:1, 2-18:1) transport, nucleus-cytoplasm
   diglyceride (1-16:1, 2-18:1) [nucleus] → diglyceride (1-16:1, 2-18:1) [cytoplasm]

776. diglyceride (1-16:1, 2-18:1) transport, mitochondrial membrane-cytoplasm (reversible)
   diglyceride (1-16:1, 2-18:1) [cytoplasm] → diglyceride (1-16:1, 2-18:1) [mitochondrial membrane]

777. diglyceride (1-16:1, 2-18:1) transport, mitochondrial membrane-cytoplasm
   diglyceride (1-16:1, 2-18:1) [mitochondrial membrane] → diglyceride (1-16:1, 2-18:1) [cytoplasm]

778. inositolphosphotransferase (PI (1-16:1, 2-18:1) MIPC-A (C26)) (No1)
   mannosylinositol phosphorylceramide A (C26) [Golgi] + 1-phosphatidyl-1D-myo-inositol (1-16:1, 2-18:1) [Golgi membrane] + 5.5556e-11 prot_P38954 [cytoplasm] → inositol phosphomannosylinositol phosphoceramide A (C26) [Golgi] + diglyceride (1-16:1, 2-18:1) [Golgi membrane]
   Genes: IPT1 [YDR072C]

779. inositolphosphotransferase (PI (1-16:1, 2-18:1) MIPC-B' (C24)) (No1)
   mannosylinositol phosphorylceramide B' (C24) [Golgi] + 1-phosphatidyl-1D-myo-inositol (1-16:1, 2-18:1) [Golgi membrane] + 5.5556e-11 prot_P38954 [cytoplasm] → inositol phosphomannosylinositol phosphoceramide B' (C24) [Golgi] + diglyceride (1-16:1, 2-18:1) [Golgi membrane]
   Genes: IPT1 [YDR072C]

780. inositolphosphotransferase (PI (1-16:1, 2-18:1) MIPC-B' (C26)) (No1)
   mannosylinositol phosphorylceramide B' (C26) [Golgi] + 1-phosphatidyl-1D-myo-inositol (1-16:1, 2-18:1) [Golgi membrane] + 5.5556e-11 prot_P38954 [cytoplasm] → inositol phosphomannosylinositol phosphoceramide B' (C26) [Golgi] + diglyceride (1-16:1, 2-18:1) [Golgi membrane]
   Genes: IPT1 [YDR072C]

781. inositolphosphotransferase (PI (1-16:1, 2-18:1) MIPC-B (C24)) (No1)
   mannosylinositol phosphorylceramide B (C24) [Golgi] + 1-phosphatidyl-1D-myo-inositol (1-16:1, 2-18:1) [Golgi membrane] + 5.5556e-11 prot_P38954 [cytoplasm] → inositol phosphomannosylinositol phosphoceramide B (C24) [Golgi] + diglyceride (1-16:1, 2-18:1) [Golgi membrane]
   Genes: IPT1 [YDR072C]

782. inositolphosphotransferase (PI (1-16:1, 2-18:1) MIPC-B (C26)) (No1)
   mannosylinositol phosphorylceramide B (C26) [Golgi] + 1-phosphatidyl-1D-myo-inositol (1-16:1, 2-18:1) [Golgi membrane] + 5.5556e-11 prot_P38954 [cytoplasm] → inositol phosphomannosylinositol phosphoceramide B (C26) [Golgi] + diglyceride (1-16:1, 2-18:1) [Golgi membrane]
   Genes: IPT1 [YDR072C]

783. inositolphosphotransferase (PI (1-16:1, 2-18:1) MIPC-C (C24)) (No1)
   mannosylinositol phosphorylceramide C (C24) [Golgi] + 1-phosphatidyl-1D-myo-inositol (1-16:1, 2-18:1) [Golgi membrane] + 5.5556e-11 prot_P38954 [cytoplasm] → inositol phosphomannosylinositol phosphoceramide C (C24) [Golgi] + diglyceride (1-16:1, 2-18:1) [Golgi membrane]
   Genes: IPT1 [YDR072C]

784. inositolphosphotransferase (PI (1-16:1, 2-18:1) MIPC-C (C26)) (No1)
   mannosylinositol phosphorylceramide C (C26) [Golgi] + 1-phosphatidyl-1D-myo-inositol (1-16:1, 2-18:1) [Golgi membrane] + 5.5556e-11 prot_P38954 [cytoplasm] → inositol phosphomannosylinositol phosphoceramide C (C26) [Golgi] + diglyceride (1-16:1, 2-18:1) [Golgi membrane]
   Genes: IPT1 [YDR072C]

785. inositolphosphotransferase (PI (1-16:1, 2-18:1) MIPC-D (C24)) (No1)
   mannosylinositol phosphorylceramide D (C24) [Golgi] + 1-phosphatidyl-1D-myo-inositol (1-16:1, 2-18:1) [Golgi membrane] + 5.5556e-11 prot_P38954 [cytoplasm] → inositol phosphomannosylinositol phosphoceramide D (C24) [Golgi] + diglyceride (1-16:1, 2-18:1) [Golgi membrane]
   Genes: IPT1 [YDR072C]

786. inositolphosphotransferase (PI (1-16:1, 2-18:1) MIPC-D (C26)) (No1)
   mannosylinositol phosphorylceramide D (C26) [Golgi] + 1-phosphatidyl-1D-myo-inositol (1-16:1, 2-18:1) [Golgi membrane] + 5.5556e-11 prot_P38954 [cytoplasm] → inositol phosphomannosylinositol phosphoceramide D (C26) [Golgi] + diglyceride (1-16:1, 2-18:1) [Golgi membrane]
   Genes: IPT1 [YDR072C]

787. IPC synthase (PI (1-16:1, 2-18:1) ceramide-1 (C24)) (No1)
   ceramide-1 (C24) [Golgi] + 1-phosphatidyl-1D-myo-inositol (1-16:1, 2-18:1) [Golgi membrane] + 5.5556e-11 prot_P36107 [cytoplasm] + 5.5556e-11 prot_Q06346 [cytoplasm] → inositol-P-ceramide A (C24) [Golgi] + diglyceride (1-16:1, 2-18:1) [Golgi membrane]
   Genes: KEI1 [YDR367W] and AUR1 [YKL004W]

788. IPC synthase (PI (1-16:1, 2-18:1) ceramide-1 (C26)) (No1)
   ceramide-1 (C26) [Golgi] + 1-phosphatidyl-1D-myo-inositol (1-16:1, 2-18:1) [Golgi membrane] + 5.5556e-11 prot_P36107 [cytoplasm] + 5.5556e-11 prot_Q06346 [cytoplasm] → inositol-P-ceramide A (C26) [Golgi] + diglyceride (1-16:1, 2-18:1) [Golgi membrane]
   Genes: KEI1 [YDR367W] and AUR1 [YKL004W]

789. IPC synthase (PI (1-16:1, 2-18:1) ceramide-2' (C24)) (No1)
   ceramide-2' (C24) [Golgi] + 1-phosphatidyl-1D-myo-inositol (1-16:1, 2-18:1) [Golgi membrane] + 5.5556e-11 prot_P36107 [cytoplasm] + 5.5556e-11 prot_Q06346 [cytoplasm] → inositol-P-ceramide B' (C24) [Golgi] + diglyceride (1-16:1, 2-18:1) [Golgi membrane]
   Genes: KEI1 [YDR367W] and AUR1 [YKL004W]

790. IPC synthase (PI (1-16:1, 2-18:1) ceramide-2' (C26)) (No1)
   ceramide-2' (C26) [Golgi] + 1-phosphatidyl-1D-myo-inositol (1-16:1, 2-18:1) [Golgi membrane] + 5.5556e-11 prot_P36107 [cytoplasm] + 5.5556e-11 prot_Q06346 [cytoplasm] → inositol-P-ceramide B' (C26) [Golgi] + diglyceride (1-16:1, 2-18:1) [Golgi membrane]
   Genes: KEI1 [YDR367W] and AUR1 [YKL004W]

791. IPC synthase (PI (1-16:1, 2-18:1) ceramide-2 (C24)) (No1)
   ceramide-2 (C24) [Golgi] + 1-phosphatidyl-1D-myo-inositol (1-16:1, 2-18:1) [Golgi membrane] + 5.5556e-11 prot_P36107 [cytoplasm] + 5.5556e-11 prot_Q06346 [cytoplasm] → inositol-P-ceramide B (C24) [Golgi] + diglyceride (1-16:1, 2-18:1) [Golgi membrane]
   Genes: KEI1 [YDR367W] and AUR1 [YKL004W]

792. IPC synthase (PI (1-16:1, 2-18:1) ceramide-2 (C26)) (No1)
   ceramide-2 (C26) [Golgi] + 1-phosphatidyl-1D-myo-inositol (1-16:1, 2-18:1) [Golgi membrane] + 5.5556e-11 prot_P36107 [cytoplasm] + 5.5556e-11 prot_Q06346 [cytoplasm] → inositol-P-ceramide B (C26) [Golgi] + diglyceride (1-16:1, 2-18:1) [Golgi membrane]
   Genes: KEI1 [YDR367W] and AUR1 [YKL004W]

793. IPC synthase (PI (1-16:1, 2-18:1) ceramide-3 (C24)) (No1)
   ceramide-3 (C24) [Golgi] + 1-phosphatidyl-1D-myo-inositol (1-16:1, 2-18:1) [Golgi membrane] + 5.5556e-11 prot_P36107 [cytoplasm] + 5.5556e-11 prot_Q06346 [cytoplasm] → inositol-P-ceramide C (C24) [Golgi] + diglyceride (1-16:1, 2-18:1) [Golgi membrane]
   Genes: KEI1 [YDR367W] and AUR1 [YKL004W]

794. IPC synthase (PI (1-16:1, 2-18:1) ceramide-3 (C26)) (No1)
   ceramide-3 (C26) [Golgi] + 1-phosphatidyl-1D-myo-inositol (1-16:1, 2-18:1) [Golgi membrane] + 5.5556e-11 prot_P36107 [cytoplasm] + 5.5556e-11 prot_Q06346 [cytoplasm] → inositol-P-ceramide C (C26) [Golgi] + diglyceride (1-16:1, 2-18:1) [Golgi membrane]
   Genes: KEI1 [YDR367W] and AUR1 [YKL004W]

795. IPC synthase (PI (1-16:1, 2-18:1) ceramide-4 (C24)) (No1)
   ceramide-4 (C24) [Golgi] + 1-phosphatidyl-1D-myo-inositol (1-16:1, 2-18:1) [Golgi membrane] + 5.5556e-11 prot_P36107 [cytoplasm] + 5.5556e-11 prot_Q06346 [cytoplasm] → inositol-P-ceramide D (C24) [Golgi] + diglyceride (1-16:1, 2-18:1) [Golgi membrane]
   Genes: KEI1 [YDR367W] and AUR1 [YKL004W]

796. IPC synthase (PI (1-16:1, 2-18:1) ceramide-4 (C26)) (No1)
   ceramide-4 (C26) [Golgi] + 1-phosphatidyl-1D-myo-inositol (1-16:1, 2-18:1) [Golgi membrane] + 5.5556e-11 prot_P36107 [cytoplasm] + 5.5556e-11 prot_Q06346 [cytoplasm] → inositol-P-ceramide D (C26) [Golgi] + diglyceride (1-16:1, 2-18:1) [Golgi membrane]
   Genes: KEI1 [YDR367W] and AUR1 [YKL004W]

797. PI synthase (1-18:0, 2-18:1), ER membrane, EC 2.7.8.11
   CDP-diacylglycerol (1-18:0, 2-18:1) + myo-inositol → H+ + CMP + 1-phosphatidyl-1D-myo-inositol (1-18:0, 2-18:1)  (endoplasmic reticulum membrane)

798. PI synthase (1-18:1, 2-18:1), ER membrane, EC 2.7.8.11
   CDP-diacylglycerol (1-18:1, 2-18:1) + myo-inositol → H+ + CMP + 1-phosphatidyl-1D-myo-inositol (1-18:1, 2-18:1)  (endoplasmic reticulum membrane)

799. 1-phosphatidyl-1D-myo-inositol (1-18:1, 2-18:1) transport, ER membrane-Golgi membrane
   1-phosphatidyl-1D-myo-inositol (1-18:1, 2-18:1) [endoplasmic reticulum membrane] → 1-phosphatidyl-1D-myo-inositol (1-18:1, 2-18:1) [Golgi membrane]

800. 1-phosphatidyl-1D-myo-inositol (1-18:1, 2-18:1) transport, ER membrane-Golgi membrane (reversible)
   1-phosphatidyl-1D-myo-inositol (1-18:1, 2-18:1) [Golgi membrane] → 1-phosphatidyl-1D-myo-inositol (1-18:1, 2-18:1) [endoplasmic reticulum membrane]

801. 1-phosphatidyl-1D-myo-inositol (1-18:1, 2-18:1) transport, ER membrane-vacuolar membrane
   1-phosphatidyl-1D-myo-inositol (1-18:1, 2-18:1) [endoplasmic reticulum membrane] → 1-phosphatidyl-1D-myo-inositol (1-18:1, 2-18:1) [vacuolar membrane]

802. 1-phosphatidyl-1D-myo-inositol (1-18:1, 2-18:1) transport, ER membrane-vacuolar membrane (reversible)
   1-phosphatidyl-1D-myo-inositol (1-18:1, 2-18:1) [vacuolar membrane] → 1-phosphatidyl-1D-myo-inositol (1-18:1, 2-18:1) [endoplasmic reticulum membrane]

803. 1-phosphatidyl-1D-myo-inositol (1-18:1, 2-18:1) transport, ER membrane-cell envelope
   1-phosphatidyl-1D-myo-inositol (1-18:1, 2-18:1) [endoplasmic reticulum membrane] → 1-phosphatidyl-1D-myo-inositol (1-18:1, 2-18:1) [cell envelope]

804. 1-phosphatidyl-1D-myo-inositol (1-18:1, 2-18:1) transport, ER membrane-cell envelope (reversible)
   1-phosphatidyl-1D-myo-inositol (1-18:1, 2-18:1) [cell envelope] → 1-phosphatidyl-1D-myo-inositol (1-18:1, 2-18:1) [endoplasmic reticulum membrane]

805. 1-phosphatidyl-1D-myo-inositol (1-18:1, 2-18:1) transport, ER membrane-nucleus
   1-phosphatidyl-1D-myo-inositol (1-18:1, 2-18:1) [endoplasmic reticulum membrane] → 1-phosphatidyl-1D-myo-inositol (1-18:1, 2-18:1) [nucleus]

806. 1-phosphatidyl-1D-myo-inositol (1-18:1, 2-18:1) transport, ER membrane-nucleus (reversible)
   1-phosphatidyl-1D-myo-inositol (1-18:1, 2-18:1) [nucleus] → 1-phosphatidyl-1D-myo-inositol (1-18:1, 2-18:1) [endoplasmic reticulum membrane]

807. 1-phosphatidyl-1D-myo-inositol (1-18:1, 2-18:1) transport, cytoplasm-ER membrane (reversible)
   1-phosphatidyl-1D-myo-inositol (1-18:1, 2-18:1) [endoplasmic reticulum membrane] → 1-phosphatidyl-1D-myo-inositol (1-18:1, 2-18:1) [cytoplasm]

808. 1-phosphatidyl-1D-myo-inositol (1-18:1, 2-18:1) [cytoplasm] SLIME rxn
   1-phosphatidyl-1D-myo-inositol (1-18:1, 2-18:1) → 0.86312 1-phosphatidyl-1D-myo-inositol backbone + 0.564934 C18:1 chain  (cytoplasm)

809. 1-phosphatidyl-1D-myo-inositol (1-18:1, 2-18:1) transport, cytoplasm-ER membrane
   1-phosphatidyl-1D-myo-inositol (1-18:1, 2-18:1) [cytoplasm] → 1-phosphatidyl-1D-myo-inositol (1-18:1, 2-18:1) [endoplasmic reticulum membrane]

810. inositolphosphotransferase (PI (1-18:1, 2-18:1) MIPC-A (C24)) (No1)
   mannosylinositol phosphorylceramide A (C24) [Golgi] + 1-phosphatidyl-1D-myo-inositol (1-18:1, 2-18:1) [Golgi membrane] + 5.5556e-11 prot_P38954 [cytoplasm] → inositol phosphomannosylinositol phosphoceramide A (C24) [Golgi] + diglyceride (1-18:1, 2-18:1) [Golgi membrane]
   Genes: IPT1 [YDR072C]

811. diglyceride (1-18:1, 2-18:1) transport, ER membrane-Golgi membrane (reversible)
   diglyceride (1-18:1, 2-18:1) [Golgi membrane] → diglyceride (1-18:1, 2-18:1) [endoplasmic reticulum membrane]

812. diglyceride (1-18:1, 2-18:1) transport, ER membrane-Golgi membrane
   diglyceride (1-18:1, 2-18:1) [endoplasmic reticulum membrane] → diglyceride (1-18:1, 2-18:1) [Golgi membrane]

813. diglyceride (1-18:1, 2-18:1) [endoplasmic reticulum membrane] SLIME rxn
   diglyceride (1-18:1, 2-18:1) [endoplasmic reticulum membrane] → 0.620998 diglyceride backbone [endoplasmic reticulum membrane] + 0.564934 C18:1 chain [cytoplasm]

814. diglyceride (1-18:1, 2-18:1) transport, cytoplasm-ER membrane (reversible)
   diglyceride (1-18:1, 2-18:1) [endoplasmic reticulum membrane] → diglyceride (1-18:1, 2-18:1) [cytoplasm]

815. diglyceride (1-18:1, 2-18:1) transport, cytoplasm-ER membrane
   diglyceride (1-18:1, 2-18:1) [cytoplasm] → diglyceride (1-18:1, 2-18:1) [endoplasmic reticulum membrane]

816. diglyceride (1-18:1, 2-18:1) transport, cytoplasm-lipid particle
   diglyceride (1-18:1, 2-18:1) [cytoplasm] → diglyceride (1-18:1, 2-18:1) [lipid particle]

817. diglyceride (1-18:1, 2-18:1) transport, cytoplasm-lipid particle (reversible)
   diglyceride (1-18:1, 2-18:1) [lipid particle] → diglyceride (1-18:1, 2-18:1) [cytoplasm]

818. diglyceride (1-18:1, 2-18:1) transport, nucleus-cytoplasm (reversible)
   diglyceride (1-18:1, 2-18:1) [cytoplasm] → diglyceride (1-18:1, 2-18:1) [nucleus]

819. diglyceride (1-18:1, 2-18:1) transport, nucleus-cytoplasm
   diglyceride (1-18:1, 2-18:1) [nucleus] → diglyceride (1-18:1, 2-18:1) [cytoplasm]

820. inositolphosphotransferase (PI (1-18:1, 2-18:1) MIPC-A (C26)) (No1)
   mannosylinositol phosphorylceramide A (C26) [Golgi] + 1-phosphatidyl-1D-myo-inositol (1-18:1, 2-18:1) [Golgi membrane] + 5.5556e-11 prot_P38954 [cytoplasm] → inositol phosphomannosylinositol phosphoceramide A (C26) [Golgi] + diglyceride (1-18:1, 2-18:1) [Golgi membrane]
   Genes: IPT1 [YDR072C]

821. inositolphosphotransferase (PI (1-18:1, 2-18:1) MIPC-B' (C24)) (No1)
   mannosylinositol phosphorylceramide B' (C24) [Golgi] + 1-phosphatidyl-1D-myo-inositol (1-18:1, 2-18:1) [Golgi membrane] + 5.5556e-11 prot_P38954 [cytoplasm] → inositol phosphomannosylinositol phosphoceramide B' (C24) [Golgi] + diglyceride (1-18:1, 2-18:1) [Golgi membrane]
   Genes: IPT1 [YDR072C]

822. inositolphosphotransferase (PI (1-18:1, 2-18:1) MIPC-B' (C26)) (No1)
   mannosylinositol phosphorylceramide B' (C26) [Golgi] + 1-phosphatidyl-1D-myo-inositol (1-18:1, 2-18:1) [Golgi membrane] + 5.5556e-11 prot_P38954 [cytoplasm] → inositol phosphomannosylinositol phosphoceramide B' (C26) [Golgi] + diglyceride (1-18:1, 2-18:1) [Golgi membrane]
   Genes: IPT1 [YDR072C]

823. inositolphosphotransferase (PI (1-18:1, 2-18:1) MIPC-B (C24)) (No1)
   mannosylinositol phosphorylceramide B (C24) [Golgi] + 1-phosphatidyl-1D-myo-inositol (1-18:1, 2-18:1) [Golgi membrane] + 5.5556e-11 prot_P38954 [cytoplasm] → inositol phosphomannosylinositol phosphoceramide B (C24) [Golgi] + diglyceride (1-18:1, 2-18:1) [Golgi membrane]
   Genes: IPT1 [YDR072C]

824. inositolphosphotransferase (PI (1-18:1, 2-18:1) MIPC-B (C26)) (No1)
   mannosylinositol phosphorylceramide B (C26) [Golgi] + 1-phosphatidyl-1D-myo-inositol (1-18:1, 2-18:1) [Golgi membrane] + 5.5556e-11 prot_P38954 [cytoplasm] → inositol phosphomannosylinositol phosphoceramide B (C26) [Golgi] + diglyceride (1-18:1, 2-18:1) [Golgi membrane]
   Genes: IPT1 [YDR072C]

825. inositolphosphotransferase (PI (1-18:1, 2-18:1) MIPC-C (C24)) (No1)
   mannosylinositol phosphorylceramide C (C24) [Golgi] + 1-phosphatidyl-1D-myo-inositol (1-18:1, 2-18:1) [Golgi membrane] + 5.5556e-11 prot_P38954 [cytoplasm] → inositol phosphomannosylinositol phosphoceramide C (C24) [Golgi] + diglyceride (1-18:1, 2-18:1) [Golgi membrane]
   Genes: IPT1 [YDR072C]

826. inositolphosphotransferase (PI (1-18:1, 2-18:1) MIPC-C (C26)) (No1)
   mannosylinositol phosphorylceramide C (C26) [Golgi] + 1-phosphatidyl-1D-myo-inositol (1-18:1, 2-18:1) [Golgi membrane] + 5.5556e-11 prot_P38954 [cytoplasm] → inositol phosphomannosylinositol phosphoceramide C (C26) [Golgi] + diglyceride (1-18:1, 2-18:1) [Golgi membrane]
   Genes: IPT1 [YDR072C]

827. inositolphosphotransferase (PI (1-18:1, 2-18:1) MIPC-D (C24)) (No1)
   mannosylinositol phosphorylceramide D (C24) [Golgi] + 1-phosphatidyl-1D-myo-inositol (1-18:1, 2-18:1) [Golgi membrane] + 5.5556e-11 prot_P38954 [cytoplasm] → inositol phosphomannosylinositol phosphoceramide D (C24) [Golgi] + diglyceride (1-18:1, 2-18:1) [Golgi membrane]
   Genes: IPT1 [YDR072C]

828. inositolphosphotransferase (PI (1-18:1, 2-18:1) MIPC-D (C26)) (No1)
   mannosylinositol phosphorylceramide D (C26) [Golgi] + 1-phosphatidyl-1D-myo-inositol (1-18:1, 2-18:1) [Golgi membrane] + 5.5556e-11 prot_P38954 [cytoplasm] → inositol phosphomannosylinositol phosphoceramide D (C26) [Golgi] + diglyceride (1-18:1, 2-18:1) [Golgi membrane]
   Genes: IPT1 [YDR072C]

829. IPC synthase (PI (1-18:1, 2-18:1) ceramide-1 (C24)) (No1)
   ceramide-1 (C24) [Golgi] + 1-phosphatidyl-1D-myo-inositol (1-18:1, 2-18:1) [Golgi membrane] + 5.5556e-11 prot_P36107 [cytoplasm] + 5.5556e-11 prot_Q06346 [cytoplasm] → inositol-P-ceramide A (C24) [Golgi] + diglyceride (1-18:1, 2-18:1) [Golgi membrane]
   Genes: KEI1 [YDR367W] and AUR1 [YKL004W]

830. IPC synthase (PI (1-18:1, 2-18:1) ceramide-1 (C26)) (No1)
   ceramide-1 (C26) [Golgi] + 1-phosphatidyl-1D-myo-inositol (1-18:1, 2-18:1) [Golgi membrane] + 5.5556e-11 prot_P36107 [cytoplasm] + 5.5556e-11 prot_Q06346 [cytoplasm] → inositol-P-ceramide A (C26) [Golgi] + diglyceride (1-18:1, 2-18:1) [Golgi membrane]
   Genes: KEI1 [YDR367W] and AUR1 [YKL004W]

831. IPC synthase (PI (1-18:1, 2-18:1) ceramide-2' (C24)) (No1)
   ceramide-2' (C24) [Golgi] + 1-phosphatidyl-1D-myo-inositol (1-18:1, 2-18:1) [Golgi membrane] + 5.5556e-11 prot_P36107 [cytoplasm] + 5.5556e-11 prot_Q06346 [cytoplasm] → inositol-P-ceramide B' (C24) [Golgi] + diglyceride (1-18:1, 2-18:1) [Golgi membrane]
   Genes: KEI1 [YDR367W] and AUR1 [YKL004W]

832. IPC synthase (PI (1-18:1, 2-18:1) ceramide-2' (C26)) (No1)
   ceramide-2' (C26) [Golgi] + 1-phosphatidyl-1D-myo-inositol (1-18:1, 2-18:1) [Golgi membrane] + 5.5556e-11 prot_P36107 [cytoplasm] + 5.5556e-11 prot_Q06346 [cytoplasm] → inositol-P-ceramide B' (C26) [Golgi] + diglyceride (1-18:1, 2-18:1) [Golgi membrane]
   Genes: KEI1 [YDR367W] and AUR1 [YKL004W]

833. IPC synthase (PI (1-18:1, 2-18:1) ceramide-2 (C24)) (No1)
   ceramide-2 (C24) [Golgi] + 1-phosphatidyl-1D-myo-inositol (1-18:1, 2-18:1) [Golgi membrane] + 5.5556e-11 prot_P36107 [cytoplasm] + 5.5556e-11 prot_Q06346 [cytoplasm] → inositol-P-ceramide B (C24) [Golgi] + diglyceride (1-18:1, 2-18:1) [Golgi membrane]
   Genes: KEI1 [YDR367W] and AUR1 [YKL004W]

834. IPC synthase (PI (1-18:1, 2-18:1) ceramide-2 (C26)) (No1)
   ceramide-2 (C26) [Golgi] + 1-phosphatidyl-1D-myo-inositol (1-18:1, 2-18:1) [Golgi membrane] + 5.5556e-11 prot_P36107 [cytoplasm] + 5.5556e-11 prot_Q06346 [cytoplasm] → inositol-P-ceramide B (C26) [Golgi] + diglyceride (1-18:1, 2-18:1) [Golgi membrane]
   Genes: KEI1 [YDR367W] and AUR1 [YKL004W]

835. IPC synthase (PI (1-18:1, 2-18:1) ceramide-3 (C24)) (No1)
   ceramide-3 (C24) [Golgi] + 1-phosphatidyl-1D-myo-inositol (1-18:1, 2-18:1) [Golgi membrane] + 5.5556e-11 prot_P36107 [cytoplasm] + 5.5556e-11 prot_Q06346 [cytoplasm] → inositol-P-ceramide C (C24) [Golgi] + diglyceride (1-18:1, 2-18:1) [Golgi membrane]
   Genes: KEI1 [YDR367W] and AUR1 [YKL004W]

836. IPC synthase (PI (1-18:1, 2-18:1) ceramide-3 (C26)) (No1)
   ceramide-3 (C26) [Golgi] + 1-phosphatidyl-1D-myo-inositol (1-18:1, 2-18:1) [Golgi membrane] + 5.5556e-11 prot_P36107 [cytoplasm] + 5.5556e-11 prot_Q06346 [cytoplasm] → inositol-P-ceramide C (C26) [Golgi] + diglyceride (1-18:1, 2-18:1) [Golgi membrane]
   Genes: KEI1 [YDR367W] and AUR1 [YKL004W]

837. IPC synthase (PI (1-18:1, 2-18:1) ceramide-4 (C24)) (No1)
   ceramide-4 (C24) [Golgi] + 1-phosphatidyl-1D-myo-inositol (1-18:1, 2-18:1) [Golgi membrane] + 5.5556e-11 prot_P36107 [cytoplasm] + 5.5556e-11 prot_Q06346 [cytoplasm] → inositol-P-ceramide D (C24) [Golgi] + diglyceride (1-18:1, 2-18:1) [Golgi membrane]
   Genes: KEI1 [YDR367W] and AUR1 [YKL004W]

838. IPC synthase (PI (1-18:1, 2-18:1) ceramide-4 (C26)) (No1)
   ceramide-4 (C26) [Golgi] + 1-phosphatidyl-1D-myo-inositol (1-18:1, 2-18:1) [Golgi membrane] + 5.5556e-11 prot_P36107 [cytoplasm] + 5.5556e-11 prot_Q06346 [cytoplasm] → inositol-P-ceramide D (C26) [Golgi] + diglyceride (1-18:1, 2-18:1) [Golgi membrane]
   Genes: KEI1 [YDR367W] and AUR1 [YKL004W]

839. myo-inositol transport, cytoplasm-ER membrane (reversible)
   myo-inositol [endoplasmic reticulum membrane] → myo-inositol [cytoplasm]

840. isoamyl acetate transport
   isoamyl acetate [cytoplasm] → isoamyl acetate [extracellular]

841. isobutyl acetate transport
   isobutyl acetate [cytoplasm] → isobutyl acetate [extracellular]

842. L-cystine transport
   H+ [vacuole] + L-cystine [vacuole] → H+ [cytoplasm] + L-cystine [cytoplasm]
   Genes: ERS1 [YCR075C]

843. L-lactate transport
   (S)-lactate [extracellular] + H+ [extracellular] → (S)-lactate [cytoplasm] + H+ [cytoplasm]
   Genes: JEN1 [YKL217W]

844. L-lactate transport
   (S)-lactate [cytoplasm] → (S)-lactate [mitochondrion]
   Genes: JEN1 [YKL217W]

845. L-lactate transport (reversible)
   (S)-lactate [mitochondrion] → (S)-lactate [cytoplasm]
   Genes: JEN1 [YKL217W]

846. NAD transport
   NAD [cytoplasm] → NAD [mitochondrion]
   Genes: YIA6 [YIL006W]

847. NAD transport
   dAMP [mitochondrion] + NAD [cytoplasm] → dAMP [cytoplasm] + NAD [mitochondrion]
   Genes: YIA6 [YIL006W]

848. NAD transport
   AMP [mitochondrion] + NAD [cytoplasm] → AMP [cytoplasm] + NAD [mitochondrion]
   Genes: YIA6 [YIL006W]

849. NAD transport
   dGMP [mitochondrion] + NAD [cytoplasm] → dGMP [cytoplasm] + NAD [mitochondrion]
   Genes: YIA6 [YIL006W]